Phosphatidylglycerol biosynthesis in Candidatus Sulfurimonas baltica

Class: Phospholipid metabolism. Proteins placed by automatic annotation (unreviewed entries).

Other members. Genes: HUE88_02880 (A0A7S7RNK7)
